Olleya sp. HaHaR_3_96

Carbohydrate-active enzymes of this genome, by CAZy family (locus or protein name [GenBank protein]).
Taxonomy ID: 2745560
Lineage: cellular organisms; Bacteria; Pseudomonadati; FCB group; Bacteroidota/Chlorobiota group; Bacteroidota; Flavobacteriia; Flavobacteriales; Flavobacteriaceae; Olleya; unclassified Olleya
Glycoside Hydrolases (GH) in 25 proteins; GlycosylTransferases (GT) in 57 proteins; Polysaccharide Lyases (PL) in 11 proteins; Carbohydrate Esterases (CE) in 3 proteins; Carbohydrate-Binding Modules (CBM) in 15 proteins

GH3 (2): H0I26_15390 (BglX) [QXP59290.1]; H0I26_12010 [QXP58636.1]
GH5 (1): H0I26_01045 [QXP60261.1]
GH5+PL31+CBM113 (1): H0I26_04190 [QXP60845.1]
GH8 (1): H0I26_17040 [QXP59599.1]
GH9 (1): H0I26_11085 [QXP58464.1]
GH10+CBM99 (1): H0I26_05705 [QXP61127.1]
GH13 (4): H0I26_07330 [QXP61440.1]; H0I26_00920 [QXP60237.1]; H0I26_00935 [QXP60240.1]; H0I26_00925 [QXP60238.1]
GH16 (1): H0I26_15385 [QXP59289.1]
GH23 (1): H0I26_16790 [QXP59550.1]
GH23+CBM50+CBM50 (1): H0I26_03135 [QXP60650.1]
GH31 (2): H0I26_14485 [QXP59116.1]; H0I26_00930 [QXP60239.1]
GH65 (1): H0I26_00940 [QXP60241.1]
GH73+CBM50 (1): H0I26_00125 [QXP60090.1]
GH104 (1): H0I26_09835 [QXP58224.1]
GH113 (1): H0I26_05405 [QXP61072.1]
GH130 (1): H0I26_10385 [QXP58329.1]
GH171 (1): H0I26_18630 [QXP59896.1]
GT2 (25): H0I26_07695 [QXP61503.1]; H0I26_05370 [QXP61065.1]; H0I26_05455 [QXP61081.1]; H0I26_08390 [QXP61633.1]; H0I26_08185 [QXP61594.1]; H0I26_05375 [QXP61066.1]; H0I26_07105 [QXP61397.1]; H0I26_08645 [QXP61682.1]; H0I26_05905 [QXP61163.1]; H0I26_08710 [QXP61695.1]; H0I26_08630 [QXP61679.1]; H0I26_07685 [QXP61501.1]; H0I26_08640 [QXP61681.1]; H0I26_07705 [QXP61505.1]; H0I26_08715 [QXP61696.1]; H0I26_09950 [QXP58246.1]; H0I26_16845 [QXP59561.1]; H0I26_01030 [QXP60258.1]; H0I26_01025 (fragment) [QXP60257.1]; H0I26_01535 [QXP60353.1]; H0I26_16095 [QXP59417.1]; H0I26_03300 [QXP60680.1]; H0I26_01410 [QXP60330.1]; H0I26_01195 [QXP60289.1]; H0I26_18690 [QXP59908.1]
GT4 (12): H0I26_08730 [QXP61698.1]; H0I26_07670 [QXP61498.1]; H0I26_08740 [QXP61700.1]; H0I26_07680 [QXP61500.1]; H0I26_08690 [QXP61691.1]; H0I26_08705 [QXP61694.1]; H0I26_08725 [QXP61697.1]; H0I26_03220 [QXP60666.1]; H0I26_03260 [QXP60673.1]; H0I26_10390 [QXP58330.1]; H0I26_18700 [QXP59910.1]; H0I26_12015 (BshA) [QXP58637.1]
GT5 (2): H0I26_14500 [QXP59119.1]; H0I26_01745 (fragment) [QXP60393.1]
GT9 (2): H0I26_07715 [QXP61507.1]; H0I26_03350 [QXP61875.1]
GT19 (1): H0I26_05640 (LpxB) [QXP61115.1]
GT28 (1): H0I26_05775 (MurG) [QXP61139.1]
GT30 (1): H0I26_00360 [QXP60134.1]
GT51 (3): H0I26_03535 [QXP60723.1]; H0I26_02225 (PbpC) [QXP60484.1]; H0I26_02585 (MtgA) [QXP60550.1]
GT119 (2): H0I26_06460 [QXP61270.1]; H0I26_05770 [QXP61138.1]
GT121 (1): H0I26_03225 [QXP60667.1]
GTnc (7): H0I26_16655 [QXP61966.1]; H0I26_07005 [QXP61377.1]; H0I26_07675 [QXP61499.1]; H0I26_08635 [QXP61680.1]; H0I26_01050 [QXP60262.1]; H0I26_14110 [QXP59043.1]; H0I26_01365 [QXP60321.1]
PL6 (2): H0I26_00435 [QXP60147.1]; H0I26_00415 [QXP60143.1]
PL7 (2): H0I26_08400 [QXP61635.1]; H0I26_11090 [QXP58465.1]
PL12 (1): H0I26_00430 [QXP60146.1]
PL17 (1): H0I26_00410 [QXP61846.1]
PLnc (3): H0I26_04565 [QXP60916.1]; H0I26_17410 [QXP59667.1]; H0I26_17745 [QXP59729.1]
CE4 (1): H0I26_00835 [QXP60220.1]
CE11 (1): H0I26_13620 [QXP58947.1]
CE14 (1): H0I26_16480 (Bshb1) [QXP59491.1]
CBM4+CBM4 (1): H0I26_15400 [QXP59292.1]
CBM6+PL7 (1): H0I26_12095 [QXP58653.1]
CBM35+CBM35 (1): H0I26_16450 [QXP59487.1]
CBM48+GH13 (1): H0I26_14490 (GlgB) [QXP59117.1]
CBM50 (2): H0I26_01995 (LysM) [QXP60440.1]; H0I26_11315 [QXP58508.1]
CBM50+CBM50+CBM50 (1): H0I26_08300 [QXP61615.1]
CBM98+CBM48+GH13 (1): H0I26_00975 [QXP60248.1]
CBM103+GH16 (1): H0I26_15395 [QXP59291.1]
CBMnc (1): H0I26_17010 [QXP59593.1]